Ribosome 50S subunit in Candidatus Schneideria nysicola

Genome GCF_019923565.1 (Gammaproteobacteria); 33 of 33 orthologous groups present.

- RplA, Ribosomal protein L1 (COG0081): KEC37_RS02575 (WP_223139558.1, 233 aa)
- RplB, Ribosomal protein L2 (COG0090): KEC37_RS02405 (WP_223139541.1, 275 aa)
- RplC, Ribosomal protein L3 (COG0087): KEC37_RS02390 (WP_223139540.1, 218 aa)
- RplD, Ribosomal protein L4 (COG0088): KEC37_RS02395 (WP_223139053.1, 211 aa)
- RplE, Ribosomal protein L5 (COG0094): KEC37_RS02450 (WP_223139545.1, 180 aa)
- RplF, Ribosomal protein L6P/L9E (COG0097): KEC37_RS02465 (WP_223138560.1, 178 aa)
- RplI, Ribosomal protein L9 (COG0359): KEC37_RS00170 (WP_223139621.1, 152 aa)
- RplJ, Ribosomal protein L10 (COG0244): KEC37_RS02570 (WP_223139557.1, 163 aa)
- RplK, Ribosomal protein L11 (COG0080): KEC37_RS02580 (WP_223139559.1, 145 aa)
- RplL, Ribosomal protein L7/L12 (COG0222): KEC37_RS02565 (WP_223139073.1, 125 aa)
- RplM, Ribosomal protein L13 (COG0102): KEC37_RS01385 (WP_223139775.1, 139 aa)
- RplN, Ribosomal protein L14 (COG0093): KEC37_RS02440 (WP_223138555.1, 122 aa)
- RplO, Ribosomal protein L15 (COG0200): KEC37_RS02485 (WP_223139548.1, 143 aa)
- RplP, Ribosomal protein L16/L10AE (COG0197): KEC37_RS02425 (WP_223139054.1, 145 aa)
- RplQ, Ribosomal protein L17 (COG0203): KEC37_RS02520 (WP_223139551.1, 138 aa)
- RplR, Ribosomal protein L18 (COG0256): KEC37_RS02470 (WP_223139546.1, 119 aa)
- RplS, Ribosomal protein L19 (COG0335): KEC37_RS01445 (WP_223138390.1, 114 aa)
- RplT, Ribosomal protein L20 (COG0292): KEC37_RS01135 (WP_223138827.1, 129 aa)
- RplU, Ribosomal protein L21 (COG0261): KEC37_RS01625 (WP_223138424.1, 104 aa)
- RplV, Ribosomal protein L22 (COG0091): KEC37_RS02415 (WP_223139542.1, 109 aa)
- RplW, Ribosomal protein L23 (COG0089): KEC37_RS02400 (WP_223138547.1, 103 aa)
- RplX, Ribosomal protein L24 (COG0198): KEC37_RS02445 (WP_223139544.1, 103 aa)
- RplY, Ribosomal protein L25 (general stress protein Ctc) (COG1825): KEC37_RS01420 (WP_223139779.1, 104 aa)
- RpmA, Ribosomal protein L27 (COG0211): KEC37_RS01620 (WP_223138950.1, 87 aa)
- RpmB, Ribosomal protein L28 (COG0227): KEC37_RS00150 (WP_223138658.1, 74 aa)
- RpmC, Ribosomal protein L29 (COG0255): KEC37_RS02430 (WP_223139543.1, 62 aa)
- RpmD, Ribosomal protein L30/L7E (COG1841): KEC37_RS02480 (WP_223138563.1, 61 aa)
- RpmE, Ribosomal protein L31 (COG0254): KEC37_RS02110 (WP_223138503.1, 69 aa)
- RpmF, Ribosomal protein L32 (COG0333): KEC37_RS00905 (WP_223138792.1, 56 aa)
- RpmG, Ribosomal protein L33 (COG0267): KEC37_RS01115 (WP_223138824.1, 53 aa)
- RpmH, Ribosomal protein L34 (COG0230): KEC37_RS01600 (WP_223138420.1, 46 aa)
- RpmI, Ribosomal protein L35 (COG0291): KEC37_RS01130 (WP_223139278.1, 67 aa)
- RpmJ, Ribosomal protein L36 (COG0257): KEC37_RS02495 (WP_223138566.1, 37 aa)
